Organism: Capsicum annuum
Source: MapMan bin assignment (PLAZA 5.0)

Condensin I/II complex (2):
CAN.G206.153, CAN.G48.39

Condensin I complex (6):
CAN.G222.54, CAN.G290.10, CAN.G574.39, CAN.G574.40, CAN.G641.74, CAN.G691.4

Condensin II complex (3):
CAN.G278.12, CAN.G484.49, CAN.G484.37

MapMan bin: Cell cycle organisation > mitosis and meiosis > chromatin condensation
Identifier: 13.3.1
Parent bin: Cell cycle organisation > mitosis and meiosis
Child terms with annotated genes: Cell cycle organisation > mitosis and meiosis > chromatin condensation > condensin I/II complex (2); Cell cycle organisation > mitosis and meiosis > chromatin condensation > condensin I complex (6); Cell cycle organisation > mitosis and meiosis > chromatin condensation > condensin II complex (3)
